Pathway: Fructose and mannose metabolism - Acinetobacter zhairuonensis
KEGG pathway azu00051
Organism: Acinetobacter zhairuonensis (Prokaryotes > Bacteria > other Gammaproteobacteria > Acinetobacter)
The steps and any description are KEGG's general ones. This genome's genes are matched to them by orthology.
Only part of this genome's gene assignments is listed here.
Class: Metabolism > Carbohydrate metabolism

Reactions:
  D-Glyceraldehyde 3-phosphate <=> Glycerone phosphate (R01015, EC 5.3.1.1). Catalysed by triosephosphate isomerase (TIM): tpiA (ACJQW4_03665).
